ursolate biosynthesis

Organism: Beta vulgaris subsp. vulgaris
Source: SugarbeetCyc enzyme list, placed on PMN pathways by enzyme name (computationally predicted pathway/genome database)

Identifier: PWY-7068
Pathway class: Triterpenoid Biosynthesis
Linked pathways: α-amyrin -> α-amyrin biosynthesis
Evidence in the reference record: computational

Summary (from the reference record of this pathway):
Ursolate is a pentacyclic triterpenoic acid that occurs naturally in many plants. As many other triterpenoids ursolate (ursolic acid) has been reported to exhibit a variety of pharmacological effects such as antibacterial and cytotoxic activity [PMID 18835348], preventing and treatment of various cancers [PMID 22427843] [PMID 22549898], anti-human immunodeficiency virus (HIV) activities [PMID 19520182] and is considered as potential anti-Alzheimer's disease therapeutic [PMID 22430119]. The cyclization of 2,3-oxidosqualene to form α-amyrin in this pathway is catalyzed by a oxidosqualene cyclase (α-amyrin synthase) (see epoxysqualene biosynthesis). A microsomal cytochrome P450-dependent oxidase (CYP716A12) catalyzes a series of oxidation reactions at C-28 of the α-amyrin backbone which results in the formation of ursolate through the intermediates uvaol and probably ursolic aldehyde. The multifunctional α-amyrin 28-oxidase (CYP716A12) was not only able to carry out the three sequential oxidation steps from α-amyrin towards ursolate but was also found to catalyze the three-step-oxidation of both lupeol to form betulinate (acting as lupeol 28-oxidase, see betulinate biosynthesis) and β-amyrin to biosynthesize oleanolate (acting as β-amyrin 28-oxidase, see oleanolate biosynthesis) [PMID 22039103]. Besides the multifunctional Medicago lupeol 28-oxidase another cytochrome P450-dependent oxidase (CYP716A15) has been identified in Vitis vinifera through coexpression analysis and shown to catalyze the same series of oxidations on C-28 of the α-amyrin core structure to form ursolate [PMID 22039103]. Such multifunctional cytochrome P450's functionalizing substrate backbones with a series of oxidative steps have also been reported in the formation of another triterpenoid, i.e. glycyrrhetinate (see glycyrrhetinate biosynthesis) where β-amyrin 11-oxidase (CYP88D6) and 11-oxo-β-amyrin 30-oxidase (CYP72A154) have been shown to carry out a sequential two (on C-11) and three-step substrate oxidation (on C-30), respectively [PMID 18779566] [PMID 22128119].

Reaction steps:
1. α-amyrin + NADPH + dioxygen + H+ => uvaol + NADP+ + H2O (EC 1.14.13; RXN-13500)
   enzyme: beta-amyrin 28-monooxygenase, encoded by BV7_177960_SQFU, BV7_177980_UZDF, BV1_001750_IOKN, BV2_035970_WNZC, BV6_148000_PFPC
2. uvaol + NADPH + dioxygen + H+ => ursolic aldehyde + NADP+ + 2 H2O (EC 1.14.19; RXN-13501)
   enzyme: beta-amyrin 28-monooxygenase, encoded by BV7_177960_SQFU, BV7_177980_UZDF, BV1_001750_IOKN, BV2_035970_WNZC, BV6_148000_PFPC
3. ursolic aldehyde + NADPH + dioxygen + H+ => ursolate + NADP+ + H2O (EC 1.14.13; RXN-13502)
   enzyme: beta-amyrin 28-monooxygenase, encoded by BV7_177960_SQFU, BV7_177980_UZDF, BV1_001750_IOKN, BV2_035970_WNZC, BV6_148000_PFPC

Genes (5): BV7_177960_SQFU, BV7_177980_UZDF, BV1_001750_IOKN, BV2_035970_WNZC, BV6_148000_PFPC
